Biotin metabolism - Sporosarcina ureae
KEGG pathway sure00780
Organism: Sporosarcina ureae (Prokaryotes > Bacteria > Bacilli > Sporosarcina)
Projected from a reference pathway through KEGG orthologs, so not all of it need apply to this organism.
Only part of this genome's gene assignments is listed here.
Class: Metabolism > Metabolism of cofactors and vitamins

[Reactions]
  3-Ketoglutaryl-[acp] methyl ester => 3-Hydroxyglutaryl-[acp] methyl ester. 3-Ketoglutaryl-[acp] methyl ester + NADPH + H+ <=> 3-Hydroxyglutaryl-[acp] methyl ester + NADP+ (R10116, EC 1.1.1.100). Catalysed by 3-oxoacyl-[acyl-carrier protein] reductase: SporoP32a_14730.
  3-Ketopimeloyl-[acp] methyl ester => 3-Hydroxypimeloyl-[acp] methyl ester. 3-Ketopimeloyl-[acp] methyl ester + NADPH + H+ <=> 3-Hydroxypimeloyl-[acp] methyl ester + NADP+ (R10120, EC 1.1.1.100). Catalysed by 3-oxoacyl-[acyl-carrier protein] reductase: SporoP32a_14730.
